UMP biosynthesis via de novo pathway in Ligilactobacillus pobuzihii

Class: Pyrimidine metabolism. Proteins placed by automatic annotation (unreviewed entries).

Sub-pathway: (S)-dihydroorotate from bicarbonate
Step 1 of 3: carbamoyl-phosphate synthase (glutamine-hydrolyzing) (EC 6.3.5.5); glutaminase (EC 3.5.1.2). Genes: carA (IV66_GL000212, A0A0R2LT71)
  hydrogencarbonate + L-glutamine + 2 ATP + H2O = carbamoyl phosphate + L-glutamate + 2 ADP + phosphate + 2 H(+) [RHEA:18633]
  L-glutamine + H2O = L-glutamate + NH4(+) [RHEA:15889]
Step 1 of 3: carbamoyl-phosphate synthase (glutamine-hydrolyzing) (EC 6.3.5.5); carbamoyl-phosphate synthase (ammonia) (EC 6.3.4.16). Genes: carB (IV66_GL000211, A0A0R2LM40)
  hydrogencarbonate + L-glutamine + 2 ATP + H2O = carbamoyl phosphate + L-glutamate + 2 ADP + phosphate + 2 H(+) [RHEA:18633]
  hydrogencarbonate + NH4(+) + 2 ATP = carbamoyl phosphate + 2 ADP + phosphate + 2 H(+) [RHEA:18029]
Step 2 of 3: aspartate carbamoyltransferase (EC 2.1.3.2). Genes: pyrB (IV66_GL000214, A0A0R2LLV5)
  carbamoyl phosphate + L-aspartate = N-carbamoyl-L-aspartate + phosphate + H(+) [RHEA:20013]
Step 3 of 3: dihydroorotase (EC 3.5.2.3). Genes: pyrC (IV66_GL000213, A0A0R2LVA9)
  (S)-dihydroorotate + H2O = N-carbamoyl-L-aspartate + H(+) [RHEA:24296]

Sub-pathway: UMP from orotate
Step 1 of 2: orotate phosphoribosyltransferase (EC 2.4.2.10). Genes: pyrE (IV66_GL000208, A0A0R2LLX4)
  orotidine 5'-phosphate + diphosphate = orotate + 5-phospho-alpha-D-ribose 1-diphosphate [RHEA:10380]
Step 2 of 2: orotidine-5'-phosphate decarboxylase (EC 4.1.1.23). Genes: pyrF (IV66_GL000209, A0A0R2LM63)
  orotidine 5'-phosphate + H(+) = UMP + CO2 [RHEA:11596]

Not placed at a step:
Member: dihydroorotate oxidase (fumarate) (EC 1.3.98.1). Genes: pyrD (IV66_GL000210, A0A0R2LT28)
  (S)-dihydroorotate + fumarate = orotate + succinate [RHEA:30059]
  (S)-dihydroorotate + A = orotate + AH2 [RHEA:18073]
